Aminoacyl-tRNA synthetases in Herbiconiux SALV-R1

Genome GCF_013113715.1 (Actinomycetota); 21 of 26 orthologous groups present.

- AlaS, Alanyl-tRNA synthetase (COG0013; EC 6.1.1.7): HL652_RS08220 (WP_171704884.1, 888 aa), HL652_RS18525 (WP_171706677.1, 481 aa)
  tRNA(Ala) + L-alanine + ATP = L-alanyl-tRNA(Ala) + AMP + diphosphate
- AsnS, Aspartyl/asparaginyl-tRNA synthetase (COG0017; EC 6.1.1.22): HL652_RS00105 (WP_171703423.1, 439 aa)
  tRNA(Asn) + L-asparagine + ATP = L-asparaginyl-tRNA(Asn) + AMP + diphosphate + H(+)
- ArgS, Arginyl-tRNA synthetase (COG0018; EC 6.1.1.19): HL652_RS09150 (WP_171705047.1, 558 aa)
  tRNA(Arg) + L-arginine + ATP = L-arginyl-tRNA(Arg) + AMP + diphosphate
- CysS, Cysteinyl-tRNA synthetase (COG0215; EC 6.1.1.16): HL652_RS01850 (WP_171703729.1, 474 aa), HL652_RS07655 (WP_171704781.1, 429 aa)
  tRNA(Cys) + L-cysteine + ATP = L-cysteinyl-tRNA(Cys) + AMP + diphosphate
- GatA, Asp-tRNAAsn/Glu-tRNAGln amidotransferase A subunit or related amidase (COG0154; EC 6.3.5.7): HL652_RS04085 (WP_171704111.1, 514 aa), HL652_RS09275 (WP_171705069.1, 475 aa), HL652_RS10695 (WP_253743189.1, 581 aa), HL652_RS16735 (WP_171706357.1, 669 aa), HL652_RS18705 (WP_171706703.1, 571 aa), HL652_RS21425 (WP_171707580.1, 490 aa)
  L-glutamyl-tRNA(Gln) + L-glutamine + ATP + H2O = L-glutaminyl-tRNA(Gln) + L-glutamate + ADP + phosphate + H(+)
- GatB, Asp-tRNAAsn/Glu-tRNAGln amidotransferase B subunit (COG0064): HL652_RS04090 (WP_171704112.1, 505 aa)
- GatC, Asp-tRNAAsn/Glu-tRNAGln amidotransferase C subunit (COG0721): HL652_RS04080 (WP_171704110.1, 99 aa)
- GRS1, Glycyl-tRNA synthetase (COG0423; EC 6.1.1.14): HL652_RS15420 (WP_171706124.1, 460 aa)
  tRNA(Gly) + glycine + ATP = glycyl-tRNA(Gly) + AMP + diphosphate
- HisS, Histidyl-tRNA synthetase (COG0124; EC 6.1.1.21): HL652_RS10485 (WP_171705270.1, 433 aa)
  tRNA(His) + L-histidine + ATP = L-histidyl-tRNA(His) + AMP + diphosphate + H(+)
- IleS, Isoleucyl-tRNA synthetase (COG0060; EC 6.1.1.5): HL652_RS06355 (WP_171704545.1, 1147 aa)
  tRNA(Ile) + L-isoleucine + ATP = L-isoleucyl-tRNA(Ile) + AMP + diphosphate
- LeuS, Leucyl-tRNA synthetase (COG0495; EC 6.1.1.4): HL652_RS04775 (WP_171704234.1, 868 aa)
  tRNA(Leu) + L-leucine + ATP = L-leucyl-tRNA(Leu) + AMP + diphosphate
- LysU, Lysyl-tRNA synthetase (class II) (COG1190; EC 6.1.1.6): HL652_RS00720 (WP_171703529.1, 503 aa)
  tRNA(Lys) + L-lysine + ATP = L-lysyl-tRNA(Lys) + AMP + diphosphate
- MetG, Methionyl-tRNA synthetase (COG0143; EC 6.1.1.10): HL652_RS03715 (WP_171704047.1, 523 aa)
  tRNA(Met) + L-methionine + ATP = L-methionyl-tRNA(Met) + AMP + diphosphate
- PheS, Phenylalanyl-tRNA synthetase alpha subunit (COG0016; EC 6.1.1.20): HL652_RS05030 (WP_171704279.1, 346 aa)
  tRNA(Phe) + L-phenylalanine + ATP = L-phenylalanyl-tRNA(Phe) + AMP + diphosphate + H(+)
- PheT, Phenylalanyl-tRNA synthetase beta subunit (COG0072; EC 6.1.1.20): HL652_RS05035 (WP_171704280.1, 843 aa)
  tRNA(Phe) + L-phenylalanine + ATP = L-phenylalanyl-tRNA(Phe) + AMP + diphosphate + H(+)
- ProS, Prolyl-tRNA synthetase (COG0442; EC 6.1.1.15): HL652_RS09035 (WP_171705029.1, 587 aa)
  tRNA(Pro) + L-proline + ATP = L-prolyl-tRNA(Pro) + AMP + diphosphate
- SerS, Seryl-tRNA synthetase (COG0172; EC 6.1.1.11): HL652_RS20530 (WP_171707025.1, 420 aa)
  (1) tRNA(Ser) + L-serine + ATP = L-seryl-tRNA(Ser) + AMP + diphosphate + H(+). (2) tRNA(Sec) + L-serine + ATP = L-seryl-tRNA(Sec) + AMP + diphosphate + H(+)
- TrpS, Tryptophanyl-tRNA synthetase (COG0180; EC 6.1.1.2): HL652_RS13250 (WP_171705757.1, 340 aa)
  tRNA(Trp) + L-tryptophan + ATP = L-tryptophyl-tRNA(Trp) + AMP + diphosphate + H(+)
- TyrS, Tyrosyl-tRNA synthetase (COG0162; EC 6.1.1.1): HL652_RS01135 (WP_171703599.1, 436 aa)
  tRNA(Tyr) + L-tyrosine + ATP = L-tyrosyl-tRNA(Tyr) + AMP + diphosphate + H(+)
- ThrS, Threonyl-tRNA synthetase (COG0441; EC 6.1.1.3): HL652_RS08305 (WP_171704901.1, 659 aa)
  tRNA(Thr) + L-threonine + ATP = L-threonyl-tRNA(Thr) + AMP + diphosphate + H(+)
- ValS, Valyl-tRNA synthetase (COG0525; EC 6.1.1.9): HL652_RS04690 (WP_171704218.1, 871 aa)
  tRNA(Val) + L-valine + ATP = L-valyl-tRNA(Val) + AMP + diphosphate
Not found in this genome: AspS (COG0173), GlyS (COG0751), GlyQ (COG0752), LysS (COG1384), SepRS (COG2024)
